# Pentose and glucuronate interconversions - Cottoperca gobio
KEGG pathway cgob00040
Organism: Cottoperca gobio (Eukaryotes > Animals > Fishes > other Teleostei)
Projected from a reference pathway through KEGG orthologs, so not all of it need apply to this organism.
Class: Metabolism > Carbohydrate metabolism

[Glucuronate pathway (uronate pathway) (module M00014, complete in this genome)]
Step 1: UDP-glucose <=> UDP-glucuronate. UDP-glucose + H2O + 2 NAD+ <=> UDP-glucuronate + 2 NADH + 2 H+ (R00286, EC 1.1.1.22). Catalysed by UDPglucose 6-dehydrogenase: ugdh (115011453).
Step 2: UDP-glucuronate <=> beta-D-Glucuronoside. UDP-glucuronate + ROH <=> UDP + beta-D-Glucuronoside (R01383, EC 2.4.1.17). Catalysed by glucuronosyltransferase: 115004135, 115004151, 115013093, 115013112, 115013816, 115018774, 115022454, 115025952, 115027341, 115027349, 115028733.
Step 3: beta-D-Glucuronoside => D-Glucuronate. H2O + beta-D-Glucuronoside <=> D-Glucuronate + Alcohol (R01478, EC 3.2.1.31). Catalysed by beta-glucuronidase: gusb (115019304); klotho: kl (115018775).
Step 4: D-Glucuronate <=> L-Gulonate. L-Gulonate + NADP+ <=> D-Glucuronate + NADPH + H+ (R01481, EC 1.1.1.2). Catalysed by alcohol dehydrogenase (NADP+): akr1a1b (115006648), akr1a1a (115013352).
Step 5: L-Gulonate <=> 3-Dehydro-L-gulonate. L-Gulonate + NAD+ <=> 3-Dehydro-L-gulonate + NADH + H+ (R02640, EC 1.1.1.45). Catalysed by L-gulonate 3-dehydrogenase: cryl1 (115026817).
Step 6: 3-Dehydro-L-gulonate <=> L-Xylulose. Reaction R01905. No gene is listed for this step.
Step 7: L-Xylulose <=> Xylitol. Xylitol + NADP+ <=> L-Xylulose + NADPH + H+ (R01904, EC 1.1.1.10). Catalysed by L-xylulose reductase: dcxr (115024220).
Step 8: Xylitol <=> D-Xylulose. Xylitol + NAD+ <=> D-Xylulose + NADH + H+ (R01896, EC 1.1.1.14). Catalysed by L-iditol 2-dehydrogenase: sord (115006437).
Step 9: D-Xylulose <=> D-Xylulose 5-phosphate. ATP + D-Xylulose <=> ADP + D-Xylulose 5-phosphate (R01639, EC 2.7.1.17). Catalysed by xylulokinase: xylb (115006141).

[Further reactions]
- D-Glucose 1-phosphate => UDP-glucose. UTP + D-Glucose 1-phosphate <=> Diphosphate + UDP-glucose (R00289, EC 2.7.7.9). Catalysed by UTP--glucose-1-phosphate uridylyltransferase: ugp2 (115020785).
- D-Glucuronate <=> D-Glucuronate 1-phosphate. ATP + D-Glucuronate <=> ADP + D-Glucuronate 1-phosphate (R01476, EC 2.7.1.43). Catalysed by glucuronokinase: gkup (115018244).
- Xylitol <=> D-Xylose. Xylitol + NADP+ <=> D-Xylose + NADPH + H+ (R01431, EC 1.1.1.21). Catalysed by aldehyde reductase: 115028391.
- D-Xylose => D-Xylonolactone. D-Xylose + NADP+ <=> D-Xylonolactone + NADPH + H+ (R01430, EC 1.1.1.179). Catalysed by dihydrodiol dehydrogenase / D-xylose 1-dehydrogenase (NADP): dhdh.2 (115025328).
- D-Ribulose 5-phosphate <=> D-Xylulose 5-phosphate (R01529, EC 5.1.3.1). Catalysed by ribulose-phosphate 3-epimerase: rpe (115026303).
- D-Ribulose <=> D-Ribulose 5-phosphate. ATP + D-Ribulose <=> ADP + D-Ribulose 5-phosphate (R01526, EC 2.7.1.47). Catalysed by D-ribulokinase: fggy (115022444).
- L-Arabitol <=> L-Arabinose. L-Arabitol + NAD+ <=> L-Arabinose + NADH + H+ (R01758, EC 1.1.1.21). Catalysed by aldehyde reductase: 115028391.
- L-Arabitol <=> L-Arabinose. L-Arabitol + NADP+ <=> L-Arabinose + NADPH + H+ (R01759, EC 1.1.1.21). Catalysed by aldehyde reductase: 115028391.
- D-Ribitol 5-phosphate <=> CDP-ribitol. CTP + D-Ribitol 5-phosphate <=> Diphosphate + CDP-ribitol (R02921, EC 2.7.7.40). Catalysed by D-ribitol-5-phosphate cytidylyltransferase: crppa (115021021).

[Modules complete in this genome]
- Glucuronate pathway (uronate pathway) (M00014)
